Regulon: OMERI01G34950 targets
Species: Oryza meridionalis
Database: PlantRegMap
Method: promoter scan with the factor's binding motif, no further support

Genes with the motif in their promoter (1431):
OMERI05G05250, OMERI05G01900, OMERI08G07090, OMERI08G09740, OMERI07G06850, OMERI05G12560, OMERI03G33290, OMERI07G06370, OMERI12G14550, OMERI08G03230, OMERI03G35800, OMERI03G01410, OMERI02G27630, OMERI06G19530, OMERI03G14150, OMERI06G11320, OMERI08G18820, OMERI08G00290, OMERI04G10360, NCRNA_6737, OMERI01G20000, OMERI07G15340, OMERI02G01210, OMERI07G12920, OMERI12G13920,
OMERI02G10020, OMERI02G28610, OMERI02G29170, OMERI05G18430, OMERI09G11100, OMERI01G40460, OMERI10G13940, OMERI02G26400, OMERI01G27920, NCRNA_212, OMERI07G16040, OMERI06G18960, OMERI11G15810, OMERI03G35610, OMERI03G38230, OMERI03G23700, OMERI11G09980, OMERI12G11650, OMERI12G06250, OMERI08G01400, OMERI04G06520, OMERI05G09050, NCRNA_255, OMERI01G39990, OMERI08G06010,
OMERI02G17730, OMERI03G16840, OMERI06G14980, OMERI08G02650, OMERI03G17760, OMERI02G33710, OMERI04G20170, OMERI02G21460, OMERI05G03610, OMERI07G23900, OMERI06G07550, OMERI03G01620, OMERI06G18880, OMERI05G22590, OMERI03G36030, OMERI03G23240, OMERI03G31890, OMERI12G09400, OMERI08G06940, OMERI03G32710, OMERI02G04770, OMERI06G07310, OMERI02G21570, OMERI09G01830, OMERI05G02600,
OMERI09G07400, OMERI09G04570, OMERI08G15650, OMERI03G03440, OMERI02G20570, OMERI07G04010, OMERI06G19970, OMERI01G34480, OMERI05G12090, OMERI03G28980, OMERI01G41060, OMERI01G38390, OMERI08G12450, NCRNA_7046, OMERI07G03760, OMERI08G07020, OMERI02G09520, OMERI01G00940, NCRNA_761, OMERI05G16290, OMERI03G29170, OMERI03G28970, OMERI05G17200, OMERI02G16180, OMERI06G18600,
OMERI03G00760, OMERI07G18270, OMERI12G02050, OMERI01G33210, OMERI06G13510, OMERI11G13120, OMERI01G40080, OMERI05G09380, OMERI10G05490, OMERI03G19130, OMERI12G12480, OMERI03G18090, OMERI11G12650, OMERI02G02670, OMERI07G17900, OMERI06G16870, OMERI06G03240, NCRNA_1888, OMERI06G22960, OMERI04G23650, OMERI09G06230, OMERI01G21980, OMERI03G34230, OMERI06G00220, OMERI03G35130,
NCRNA_595, OMERI02G24830, OMERI09G07270, OMERI04G11350, OMERI04G20270, OMERI12G13510, OMERI01G25740, OMERI11G13850, OMERI01G42340, OMERI02G20240, OMERI06G04320, OMERI06G14100, OMERI08G12580, OMERI10G00870, OMERI06G10840, OMERI04G02340, OMERI08G06700, OMERI11G16850, OMERI07G11850, NCRNA_547, OMERI12G04780, OMERI07G04210, OMERI07G09570, OMERI03G14610, OMERI01G25940,
OMERI03G25480, OMERI10G05420, OMERI05G18190, OMERI05G06780, OMERI11G17480, OMERI04G17660, OMERI11G03750, OMERI08G00640, OMERI01G10260, OMERI01G10150, OMERI01G13700, OMERI01G37350, OMERI06G05640, OMERI01G17860, OMERI11G17900, OMERI02G11080, OMERI12G09650, OMERI02G19970, OMERI02G04680, OMERI10G07300, OMERI01G23170, OMERI03G30810, OMERI12G13380, OMERI07G06580, OMERI06G18690,
OMERI04G21390, NCRNA_6945, OMERI07G16850, OMERI07G17210, OMERI03G11670, OMERI05G16600, OMERI04G00270, OMERI03G22090, OMERI08G14950, OMERI04G14020, OMERI05G19290, OMERI01G02930, OMERI10G11360, OMERI03G19940, OMERI07G23650, OMERI04G21000, NCRNA_186, OMERI12G11620, OMERI01G26040, OMERI12G11840, OMERI02G10280, OMERI03G13970, OMERI11G08950, OMERI01G25960, OMERI04G16140,
OMERI06G25180, OMERI05G23400, OMERI07G15900, OMERI10G08100, OMERI10G13510, OMERI10G06360, OMERI03G03450, OMERI09G13040, OMERI10G08620, OMERI12G09230, OMERI03G31040, OMERI04G18080, OMERI01G08320, OMERI01G29690, OMERI05G21530, OMERI04G10330, NCRNA_7043, OMERI03G15290, OMERI05G03260, OMERI11G14220, OMERI10G02270, OMERI05G15420, OMERI10G11010, OMERI09G14180, OMERI06G21870,
OMERI01G09100, OMERI02G07730, OMERI02G27110, OMERI04G07010, OMERI03G19160, OMERI03G26170, OMERI02G31370, OMERI07G08950, OMERI09G01330, OMERI03G30160, OMERI04G04720, OMERI01G31680, OMERI02G06290, OMERI11G04330, OMERI10G12590, OMERI11G11400, OMERI08G15560, OMERI01G18620, OMERI01G02860, OMERI01G34110, OMERI02G31810, OMERI07G21580, OMERI09G10840, OMERI08G15320, OMERI09G10330,
OMERI09G14670, OMERI05G14790, OMERI07G16220, OMERI04G09380, OMERI05G21050, OMERI07G19610, OMERI03G03140, OMERI01G02980, OMERI04G10910, NCRNA_521, OMERI10G15240, OMERI02G19810, OMERI11G03370, OMERI07G05290, OMERI01G24540, OMERI06G05940, OMERI03G09470, OMERI06G11940, OMERI04G18750, OMERI12G07770, OMERI03G23730, OMERI05G19190, OMERI02G13200, OMERI09G02220, OMERI01G27510,
OMERI11G08700, OMERI06G01940, OMERI05G06120, OMERI10G05900, OMERI02G21140, OMERI12G14790, OMERI01G27450, OMERI11G03020, OMERI06G08550, OMERI03G02330, OMERI04G15530, OMERI01G09180, OMERI02G27560, OMERI09G07490, OMERI02G07560, OMERI05G20620, OMERI03G27590, OMERI09G13090, OMERI02G04610, OMERI01G12070, NCRNA_949, OMERI09G04240, OMERI04G00560, OMERI11G06140, OMERI01G00560,
OMERI07G20400, OMERI09G11420, OMERI12G00400, OMERI02G36000, OMERI01G04830, OMERI02G26440, OMERI08G07570, OMERI06G12670, PFK, OMERI11G14830, OMERI05G17340, OMERI07G00110, OMERI07G22230, OMERI04G21920, OMERI10G12330, OMERI01G20170, OMERI05G08030, OMERI09G11860, OMERI01G26650, OMERI06G24490, OMERI10G02230, OMERI04G10790, OMERI04G16900, OMERI02G30650, OMERI02G26240,
OMERI10G01100, OMERI02G23130, NCRNA_1167, OMERI11G12450, OMERI11G11270, OMERI01G00370, OMERI03G27100, OMERI07G07560, OMERI06G28210, OMERI05G15820, OMERI05G21930, OMERI07G01540, OMERI08G18150, OMERI08G06780, OMERI12G00010, OMERI09G03950, OMERI05G16400, OMERI06G11920, OMERI05G23080, OMERI01G41020, OMERI11G14680, OMERI10G01110, OMERI09G10200, OMERI11G14490, NCRNA_988,
OMERI10G11530, OMERI11G03570, OMERI07G01280, OMERI07G17820, OMERI01G04770, OMERI01G04750, OMERI11G02400, OMERI10G09530, OMERI02G29180, NCRNA_347, OMERI05G03480, OMERI12G05540, NCRNA_6786, OMERI11G12300, OMERI11G10460, OMERI08G04360, OMERI09G09870, OMERI07G10350, OMERI11G12520, OMERI06G05310, OMERI04G03600, OMERI12G09440, OMERI11G09610, NCRNA_781, OMERI01G37250,
OMERI01G23450, NCRNA_1273, OMERI08G00210, OMERI01G38700, OMERI04G13200, OMERI05G02910, OMERI09G02030, OMERI03G31230, OMERI05G00810, OMERI02G17420, OMERI03G37310, OMERI04G21890, OMERI03G00160, OMERI03G30580, OMERI06G27710, OMERI05G01700, OMERI03G00950, OMERI02G18610, OMERI08G03970, OMERI11G01390, OMERI02G30030, OMERI07G14560, OMERI05G21140, OMERI02G28010, OMERI02G17410,
OMERI05G10840, OMERI07G15910, OMERI06G01810, OMERI08G14210, OMERI03G01590, OMERI09G07380, OMERI02G36200, OMERI07G13660, OMERI12G10860, OMERI01G30410, OMERI09G13530, OMERI06G13260, OMERI06G01250, OMERI08G07820, OMERI01G10850, OMERI09G00990, OMERI01G08860, OMERI02G07570, OMERI05G16330, OMERI05G02330, OMERI07G07590, OMERI01G34500, OMERI02G14140, OMERI02G29190, OMERI09G14190,
OMERI03G31720, OMERI03G29030, OMERI05G20340, OMERI08G11360, OMERI01G30610, OMERI03G31760, OMERI05G11690, OMERI05G01670, OMERI07G04510, OMERI11G01380, OMERI02G04540, OMERI08G07300, OMERI05G17250, OMERI11G14770, OMERI03G27630, OMERI04G25580, OMERI03G33270, OMERI02G18560, OMERI05G09470, OMERI02G29200, OMERI03G04430, OMERI04G19980, OMERI06G12230, OMERI10G08710, OMERI11G05290,
OMERI01G39540, OMERI04G13700, OMERI08G00470, OMERI04G25170, OMERI06G11510, OMERI04G12440, OMERI09G05520, OMERI01G01770, OMERI02G25950, OMERI07G03030, OMERI08G06440, OMERI12G03170, OMERI02G11690, NCRNA_1405, OMERI03G26650, OMERI05G21680, OMERI07G03340, OMERI07G01630, OMERI05G04460, OMERI01G10640, NCRNA_1326, OMERI01G19340, OMERI02G10470, OMERI01G01920, OMERI07G12230,
OMERI08G08170, OMERI03G19410, NCRNA_6761, OMERI07G12600, OMERI02G32170, OMERI11G03650, OMERI02G12890, OMERI06G07840, OMERI10G06440, OMERI06G09620, OMERI01G31860, OMERI04G15740, OMERI03G30590, OMERI01G06920, OMERI11G07590, OMERI06G20020, NCRNA_7100, OMERI11G15790, OMERI08G01870, OMERI03G37320, NCRNA_592, OMERI02G28790, NCRNA_7040, OMERI01G38880, OMERI09G13150,
OMERI07G14670, OMERI06G00210, OMERI11G18600, OMERI07G23290, OMERI08G06090, OMERI11G00910, OMERI10G00840, OMERI12G13140, OMERI03G11860, OMERI05G21060, OMERI12G06610, OMERI02G18040, OMERI02G02120, OMERI05G11310, OMERI10G11890, OMERI10G09830, OMERI05G09040, OMERI08G13640, OMERI08G02760, OMERI07G17980, OMERI01G20260, OMERI10G00050, OMERI05G10760, NCRNA_362, OMERI10G06090,
OMERI07G08160, OMERI02G02040, OMERI08G04070, OMERI06G15710, OMERI12G12610, OMERI09G04130, OMERI05G09480, OMERI01G00880, OMERI11G02900, OMERI02G33480, OMERI12G06980, OMERI08G03420, OMERI07G05300, OMERI05G04020, OMERI02G27320, OMERI02G23690, OMERI09G10190, OMERI02G36140, OMERI05G18500, OMERI03G32830, OMERI02G04690, OMERI08G00420, OMERI05G20550, OMERI08G12670, OMERI09G12550,
OMERI02G25440, OMERI09G14580, OMERI02G24790, OMERI06G00980, OMERI05G01990, OMERI04G02560, OMERI01G12460, OMERI03G13480, OMERI02G05960, OMERI11G06950, OMERI03G29240, OMERI07G00570, OMERI06G18680, OMERI05G07670, OMERI12G04510, OMERI08G16530, OMERI02G21180, OMERI08G08350, OMERI05G06970, OMERI08G00240, OMERI12G08680, OMERI08G00140, OMERI01G28540, OMERI08G03280, OMERI03G13010,
OMERI12G09910, OMERI06G01800, OMERI08G02300, OMERI04G21860, OMERI03G23620, OMERI10G05370, OMERI07G15490, OMERI08G11590, OMERI01G18040, OMERI09G07460, OMERI09G10940, OMERI03G38020, OMERI07G23280, OMERI02G10200, OMERI02G08470, OMERI01G17430, OMERI06G08430, OMERI01G18600, OMERI02G09300, NCRNA_1056, NCRNA_7000, OMERI12G06290, OMERI08G14160, OMERI10G13450, OMERI04G19380,
OMERI01G03380, OMERI02G10850, OMERI10G01810, OMERI05G16770, OMERI06G16840, OMERI04G17290, OMERI12G11610, OMERI02G32180, OMERI09G12860, OMERI02G34070, OMERI06G21590, OMERI03G23950, OMERI01G17760, OMERI03G31090, OMERI11G12760, OMERI01G19720, OMERI03G08480, OMERI11G08720, OMERI05G13710, OMERI11G00430, OMERI01G10740, OMERI01G09880, OMERI07G18560, OMERI05G16320, OMERI08G16430,
OMERI06G14950, OMERI03G32080, OMERI01G38540, OMERI05G23880, OMERI12G02780, OMERI01G22060, OMERI01G37540, OMERI03G22310, OMERI04G18470, OMERI07G15850, OMERI03G30270, OMERI05G22960, OMERI02G30980, OMERI01G18720, OMERI03G14420, OMERI11G15700, OMERI08G14310, OMERI03G09600, OMERI06G11310, OMERI06G19650, OMERI03G31560, TRNA_392, OMERI06G20800, OMERI08G09430, OMERI12G10910,
OMERI05G19300, OMERI01G08430, OMERI01G06090, OMERI09G10960, OMERI03G38010, OMERI06G28030, OMERI03G15390, OMERI06G08480, OMERI06G15580, OMERI05G16650, OMERI03G13160, TRNA_264, OMERI12G01030, OMERI05G08230, OMERI11G07930, OMERI02G11380, OMERI08G11390, OMERI05G22900, OMERI02G18450, OMERI06G01950, OMERI04G25760, OMERI12G10190, OMERI03G08500, OMERI09G01440, OMERI06G27270,
OMERI08G11850, OMERI02G19130, NCRNA_1075, OMERI10G12450, OMERI02G34960, OMERI06G05250, OMERI11G04750, OMERI06G12780, OMERI10G07640, OMERI07G10540, OMERI08G16900, OMERI12G11580, OMERI11G03860, OMERI04G00190, OMERI08G07600, OMERI06G18520, OMERI02G05170, OMERI01G05530, OMERI04G09590, OMERI01G16740, OMERI08G07660, OMERI12G12560, OMERI07G02420, NCRNA_986, OMERI10G04810,
OMERI06G01370, OMERI02G15560, OMERI02G27640, OMERI09G09860, OMERI11G12680, OMERI12G13120, OMERI01G22150, NCRNA_499, OMERI03G08600, OMERI01G37650, OMERI02G15090, OMERI02G34160, OMERI01G04960, OMERI06G12510, NCRNA_7010, OMERI02G31410, OMERI01G18070, OMERI11G17580, OMERI06G27560, OMERI06G04190, OMERI03G12880, OMERI02G07380, OMERI11G05990, OMERI03G19210, OMERI08G00130,
OMERI02G27540, OMERI10G08180, OMERI01G00310, OMERI06G21230, OMERI01G41980, OMERI12G02130, OMERI03G09170, OMERI02G02850, OMERI04G13410, OMERI06G20370, OMERI07G15170, OMERI08G09930, OMERI02G00020, OMERI07G03510, OMERI06G21350, OMERI09G06800, OMERI03G08010, NCRNA_992, OMERI03G18730, OMERI03G00730, OMERI03G30080, OMERI11G14550, OMERI02G14420, OMERI02G34920, NCRNA_7002,
OMERI01G38420, OMERI10G12570, OMERI11G07170, OMERI05G10890, OMERI05G13310, OMERI04G15580, OMERI12G13490, OMERI08G12550, OMERI04G06020, OMERI01G41800, OMERI05G05260, OMERI06G19850, OMERI03G37000, OMERI12G02340, OMERI05G02340, OMERI02G17460, OMERI02G16630, OMERI11G17560, OMERI06G27490, OMERI03G37290, OMERI01G40790, OMERI05G21440, OMERI05G05190, OMERI01G39160, OMERI01G20420,
OMERI11G08620, OMERI04G24550, OMERI06G08110, OMERI03G23230, OMERI02G14650, OMERI03G24670, OMERI03G22350, OMERI06G16160, OMERI09G09000, OMERI05G05420, OMERI02G29110, OMERI09G07760, OMERI08G15680, OMERI05G08690, OMERI03G32790, OMERI02G26210, NCRNA_479, OMERI02G34850, OMERI07G07780, OMERI06G06720, OMERI01G13840, OMERI02G25890, OMERI04G23280, OMERI11G05240, OMERI03G17130,
OMERI06G21010, OMERI12G07550, OMERI04G12540, OMERI02G33660, OMERI04G04400, OMERI09G14600, OMERI01G36200, OMERI03G03170, OMERI02G23370, OMERI01G32950, NCRNA_7159, OMERI06G22370, OMERI02G35720, OMERI06G25170, OMERI08G03980, OMERI10G02810, OMERI03G04710, OMERI03G36880, OMERI08G01890, OMERI01G00830, OMERI10G14270, OMERI07G01500, OMERI04G18480, OMERI01G14910, OMERI06G03140,
OMERI02G16480, OMERI04G17320, OMERI01G30600, OMERI10G06830, OMERI11G06860, OMERI04G00160, OMERI04G25220, OMERI12G12360, OMERI06G20470, OMERI07G23000, OMERI05G23390, OMERI07G10180, OMERI05G20730, OMERI03G37470, OMERI11G17390, OMERI03G13140, OMERI12G00980, TRNA_50, OMERI05G21000, OMERI04G04410, OMERI04G08200, OMERI04G19590, OMERI04G21590, OMERI07G18380, OMERI08G15720,
OMERI07G18320, OMERI08G01660, OMERI11G02650, OMERI04G15380, OMERI10G05980, OMERI05G03900, OMERI12G03260, OMERI03G35310, OMERI12G03010, OMERI04G24430, OMERI01G37040, OMERI12G12440, OMERI03G16470, OMERI11G15580, OMERI05G00590, OMERI02G03400, OMERI11G12460, NCRNA_780, OMERI12G10850, OMERI12G02810, OMERI03G05030, OMERI05G07740, OMERI08G18740, OMERI03G29230, OMERI09G10390,
OMERI12G04250, OMERI07G18880, NCRNA_106, OMERI12G04540, OMERI11G17370, OMERI01G16840, OMERI01G23310, OMERI12G13300, OMERI03G12000, OMERI03G15000, OMERI08G12650, OMERI10G06040, OMERI02G31250, TRNA_539, OMERI07G16440, OMERI05G14000, OMERI09G10440, OMERI02G20740, OMERI09G03580, OMERI01G23440, OMERI05G06950, OMERI07G17470, OMERI01G09330, OMERI11G14070, OMERI09G00750,
OMERI12G13900, OMERI01G10040, OMERI05G22650, OMERI02G03120, OMERI08G10980, OMERI04G23370, OMERI01G31830, OMERI07G04470, OMERI02G12580, OMERI06G17010, OMERI04G23380, OMERI09G04280, OMERI05G11170, OMERI02G25580, NCRNA_1061, OMERI03G27420, OMERI09G02680, OMERI05G16780, OMERI04G21840, OMERI05G17000, OMERI12G14080, OMERI02G22570, OMERI03G14510, OMERI01G03510, OMERI03G25690,
OMERI05G12270, OMERI07G02960, OMERI03G29980, OMERI01G02060, OMERI07G19890, OMERI03G35780, OMERI02G31430, OMERI06G13950, OMERI04G20280, OMERI09G06930, OMERI01G13300, TRNA_352, OMERI01G30270, OMERI03G13110, OMERI08G00070, OMERI06G27830, OMERI01G31380, OMERI03G13790, OMERI01G08300, OMERI02G19560, OMERI03G29270, OMERI01G06500, OMERI02G31180, OMERI03G25050, OMERI01G36920,
OMERI11G04890, OMERI04G10710, OMERI12G03540, OMERI05G16340, OMERI08G11300, OMERI09G13520, OMERI06G16320, OMERI02G11700, OMERI10G07650, OMERI06G24990, OMERI01G34660, OMERI06G07850, OMERI12G08560, OMERI02G07400, OMERI07G14150, OMERI03G04740, OMERI01G04240, OMERI07G06800, OMERI06G13350, OMERI11G01880, OMERI06G17910, OMERI11G11660, OMERI08G02070, OMERI06G06810, OMERI02G01890,
NCRNA_7013, OMERI01G30020, OMERI06G06510, OMERI06G20220, OMERI02G32870, OMERI09G06390, OMERI08G01740, NCRNA_875, OMERI01G29650, OMERI02G30690, OMERI01G20650, OMERI05G12290, OMERI12G11520, OMERI06G27720, OMERI12G12040, OMERI01G24450, OMERI06G22570, OMERI05G08130, TRNA_117, OMERI02G23360, OMERI08G10590, OMERI09G09540, OMERI10G06280, OMERI08G02660, NCRNA_6728,
NCRNA_1380, OMERI03G22930, OMERI02G23410, OMERI10G14070, OMERI05G15230, OMERI12G00950, OMERI12G05310, OMERI03G21710, OMERI01G03270, OMERI02G15040, OMERI08G09590, OMERI09G08360, OMERI02G27310, OMERI12G10920, OMERI03G31830, OMERI08G06920, OMERI02G09160, OMERI02G11600, OMERI03G28610, OMERI05G19390, OMERI02G15880, OMERI04G10630, OMERI03G23970, OMERI03G24110, OMERI03G04250,
NCRNA_7001, OMERI06G16660, OMERI03G31260, OMERI04G07860, OMERI02G01490, OMERI01G42420, OMERI11G03460, OMERI03G18900, NCRNA_1917, OMERI06G25900, OMERI01G03310, OMERI07G05820, OMERI03G12250, OMERI10G10950, OMERI07G14140, OMERI08G07100, OMERI02G08520, OMERI04G16740, OMERI02G00560, OMERI03G04760, OMERI01G25470, OMERI04G23730, TRNA_371, OMERI02G15150, OMERI01G02720,
OMERI01G39240, OMERI01G00190, OMERI11G18920, NCRNA_7035, OMERI02G00450, OMERI07G02190, OMERI03G12050, OMERI07G16420, OMERI05G13920, OMERI03G21980, OMERI07G09540, OMERI12G11020, OMERI12G13960, OMERI12G03020, OMERI03G30560, OMERI01G31080, OMERI06G21580, OMERI08G06830, OMERI12G03390, OMERI02G01770, NCRNA_897, OMERI07G06630, OMERI07G16480, OMERI01G00990, OMERI08G13520,
OMERI07G23920, OMERI02G00970, OMERI09G01430, OMERI08G08320, OMERI10G10210, OMERI12G09310, OMERI07G06650, OMERI10G04470, OMERI04G13590, OMERI11G18000, OMERI10G13320, OMERI03G27290, OMERI08G05220, OMERI02G04640, NCRNA_269, OMERI03G25740, OMERI12G05300, OMERI06G06690, OMERI07G04680, NCRNA_466, OMERI01G32350, OMERI04G17830, OMERI10G00940, OMERI07G18870, OMERI02G04010,
OMERI02G25790, OMERI05G00890, NCRNA_6727, OMERI01G06750, OMERI10G14630, OMERI02G03130, OMERI02G19650, OMERI03G08280, OMERI01G16330, OMERI07G14640, OMERI07G19260, OMERI10G00320, OMERI04G19530, OMERI02G12960, OMERI05G15450, OMERI09G14100, OMERI07G01430, OMERI02G27330, OMERI03G36550, OMERI03G34870, OMERI06G21040, OMERI01G36620, OMERI06G24630, OMERI02G10030, OMERI03G14000,
OMERI08G13300, OMERI07G04220, OMERI11G17380, OMERI05G19560, OMERI10G03710, OMERI06G24040, OMERI07G04660, OMERI05G17590, OMERI05G18740, OMERI04G18030, OMERI07G23190, OMERI06G25530, OMERI08G04890, OMERI02G00230, OMERI05G00820, OMERI06G04330, OMERI10G05930, NCRNA_423, OMERI02G33260, OMERI10G05560, OMERI01G27470, OMERI01G29660, OMERI06G04580, OMERI06G12750, OMERI02G35730,
OMERI07G18240, OMERI05G21870, OMERI05G11360, OMERI07G02770, OMERI02G34420, OMERI07G18060, OMERI06G04260, OMERI04G02350, OMERI03G36790, OMERI04G03810, OMERI03G29000, OMERI01G24140, OMERI02G01360, OMERI01G12900, OMERI02G17470, OMERI10G12270, OMERI01G00380, OMERI01G09220, OMERI05G04900, OMERI09G04470, OMERI02G17710, OMERI06G27410, OMERI07G12140, OMERI10G13180, OMERI03G13760,
OMERI01G40320, OMERI11G03270, OMERI04G08490, OMERI05G21670, OMERI04G11740, OMERI12G13310, OMERI02G11840, OMERI05G04450, OMERI02G28030, OMERI03G30600, OMERI02G29540, OMERI01G22930, OMERI06G14480, OMERI04G07250, OMERI04G10820, OMERI03G18190, OMERI10G07450, OMERI01G42440, OMERI05G17330, OMERI09G02620, OMERI01G37110, OMERI08G09470, OMERI08G01200, OMERI09G03310, OMERI03G02470,
OMERI06G08780, OMERI07G16500, OMERI09G04040, OMERI04G06010, OMERI08G09070, OMERI11G10370, OMERI02G02920, OMERI07G01830, OMERI09G09930, OMERI01G02180, OMERI07G12130, OMERI07G08240, OMERI01G05470, OMERI06G24390, NCRNA_1151, OMERI09G07510, OMERI06G22970, OMERI01G36400, OMERI01G12640, OMERI08G03930, OMERI12G02840, OMERI03G31350, OMERI03G09800, NCRNA_609, OMERI03G10000,
OMERI12G02790, OMERI06G20680, OMERI02G03760, OMERI05G06880, OMERI01G05960, OMERI02G17640, OMERI03G06130, OMERI07G19790, OMERI02G00500, OMERI03G07520, OMERI07G12620, OMERI01G10300, OMERI07G16930, OMERI03G05140, OMERI04G21370, OMERI01G37360, OMERI05G06340, OMERI03G02660, OMERI02G14950, OMERI05G05470, OMERI04G14330, OMERI02G01850, OMERI02G30880, OMERI06G25910, OMERI02G20060,
OMERI03G28460, OMERI09G14860, OMERI01G06980, OMERI02G06800, OMERI11G13130, NCRNA_2047, OMERI02G25750, OMERI06G00520, OMERI03G22810, OMERI03G17140, OMERI01G42390, OMERI05G02180, MED4, OMERI04G23160, OMERI10G08190, OMERI03G30120, OMERI05G19660, OMERI02G21920, OMERI04G17690, OMERI09G08660, OMERI03G36820, OMERI08G16000, OMERI03G19800, OMERI02G08320, NCRNA_7178,
OMERI05G19130, OMERI01G06390, OMERI04G25200, OMERI04G16820, OMERI05G22060, OMERI08G18160, OMERI03G06080, OMERI01G09000, OMERI08G01800, EFTS, OMERI09G10340, OMERI06G17070, OMERI02G28480, OMERI09G12820, OMERI06G20030, OMERI04G21220, OMERI04G09500, OMERI07G16210, OMERI06G25580, OMERI06G17080, OMERI01G08100, OMERI07G16580, OMERI09G01810, OMERI03G01790, OMERI07G22210,
OMERI09G11650, OMERI06G05360, OMERI01G09190, OMERI08G04770, OMERI02G17830, OMERI01G05140, OMERI04G19220, OMERI03G29330, OMERI02G04490, OMERI12G13130, OMERI03G18740, OMERI05G04220, OMERI05G02920, OMERI02G23280, OMERI10G08040, OMERI03G27140, OMERI04G16910, OMERI03G07030, NCRNA_453, OMERI02G07700, OMERI10G09290, OMERI10G08370, OMERI09G02710, OMERI09G12050, OMERI12G15140,
OMERI02G32530, OMERI01G07260, OMERI07G13340, OMERI11G16570, OMERI01G18150, OMERI03G35040, OMERI06G14260, OMERI11G12540, OMERI03G01820, OMERI01G01420, OMERI10G09850, OMERI08G01550, OMERI01G04950, OMERI06G11550, OMERI01G35710, OMERI03G13980, OMERI02G10960, OMERI04G21120, OMERI06G06370, OMERI02G23910, OMERI12G10680, OMERI09G07990, OMERI04G17620, OMERI06G16280, OMERI03G31070,
OMERI01G03760, OMERI12G08700, OMERI07G23250, OMERI03G28830, OMERI02G30530, OMERI01G28130, OMERI04G13880, OMERI01G10670, OMERI12G12180, OMERI08G02630, OMERI02G13050, OMERI01G23120, OMERI06G23190, OMERI06G23220, OMERI01G09930, OMERI04G24200, OMERI02G14100, OMERI11G18880, OMERI02G17740, OMERI06G02240, OMERI03G11180, OMERI03G36530, OMERI01G12770, OMERI06G02190, OMERI02G21390,
OMERI01G15470, OMERI02G05830, OMERI12G07690, OMERI01G01250, OMERI06G11620, OMERI08G03740, OMERI01G28310, NCRNA_166, OMERI03G08780, OMERI06G19050, OMERI03G28440, OMERI05G00500, OMERI05G23020, TRNA_193, OMERI12G03160, OMERI06G05810, OMERI08G17660, OMERI03G26190, OMERI08G03580, OMERI10G14810, OMERI10G05800, OMERI10G10960, OMERI03G18360, OMERI04G05380, OMERI02G34500,
OMERI03G01530, OMERI03G34770, OMERI06G26610, OMERI11G04230, OMERI06G21450, OMERI09G14990, OMERI08G09580, OMERI08G12490, OMERI11G12630, OMERI01G07250, OMERI11G10500, OMERI06G02590, OMERI07G18020, OMERI01G34170, OMERI07G01450, OMERI01G39410, OMERI08G03270, OMERI04G18200, OMERI08G10130, OMERI07G06830, OMERI12G14660, OMERI03G15930, OMERI03G13080, OMERI02G10890, OMERI04G24830,
OMERI09G06750, OMERI08G00430, OMERI07G08910, NCRNA_626, OMERI09G14390, OMERI05G16500
